L-proline degradation into L-glutamate in Microcaecilia unicolor

Class: Amino-acid degradation. Proteins placed by automatic annotation (unreviewed entries).

Sub-pathway: L-glutamate from L-proline
Step 2 of 2: L-glutamate gamma-semialdehyde dehydrogenase (EC 1.2.1.88). Genes: ALDH4A1 (A0A6P7WP20)
  L-glutamate 5-semialdehyde + NAD(+) + H2O = L-glutamate + NADH + 2 H(+) [RHEA:30235]
